# Protein homeostasis > protein quality control > Hsp90 chaperone system > Hsp90-co-chaperone (SGT1)

Organism: Davidia involucrata
Source: MapMan bin assignment (PLAZA 5.0)

Genes assigned to this bin (2):
- Dinv35270
- Dinv37592

Identifier: 19.1.6.3
Parent bin: Protein homeostasis > protein quality control > Hsp90 chaperone system
